# OB10G12360 targets

Organism: Oryza brachyantha
Source: PlantRegMap
Method: promoter scan with the factor's binding motif, no further support

Genes with the motif in their promoter (459):
COQ6 EPlOBRG00000000125 EPlOBRG00000000490 EPlOBRG00000001024 EPlOBRG00000001027 EPlOBRG00000001031 EPlOBRG00000001123 EPlOBRG00000001177 EPlOBRG00000001314 EPlOBRG00000001389 EPlOBRG00000001723 EPlOBRG00000001765 EPlOBRG00000001819 EPlOBRG00000001872 EPlOBRG00000002022 EPlOBRG00000002105 OB0044G10180 OB0119G10050 OB0136G10010 OB01G10340 OB01G11830 OB01G12610 OB01G12970 OB01G13840 OB01G14040
OB01G14780 OB01G15080 OB01G15380 OB01G15480 OB01G15620 OB01G15960 OB01G16260 OB01G16310 OB01G16970 OB01G17330 OB01G17860 OB01G18870 OB01G20680 OB01G21710 OB01G22230 OB01G24530 OB01G25090 OB01G26440 OB01G27090 OB01G29180 OB01G29980 OB01G31010 OB01G31780 OB01G32300 OB01G32400
OB01G33120 OB01G33400 OB01G33880 OB01G34130 OB01G34340 OB01G37140 OB01G38970 OB01G38990 OB01G39410 OB01G40440 OB01G41060 OB01G44090 OB01G45580 OB01G46850 OB01G49130 OB01G50830 OB01G51380 OB01G51910 OB01G52190 OB01G52260 OB01G52340 OB01G52410 OB01G52770 OB01G53190 OB01G53690
OB01G53870 OB01G53940 OB01G54690 OB0258G10010 OB0294G10010 OB02G10690 OB02G11440 OB02G12580 OB02G12820 OB02G12890 OB02G15300 OB02G16130 OB02G17340 OB02G17370 OB02G17930 OB02G18310 OB02G19170 OB02G19930 OB02G20260 OB02G20660 OB02G22000 OB02G22500 OB02G22590 OB02G22980 OB02G23480
OB02G24530 OB02G25060 OB02G25210 OB02G25870 OB02G25920 OB02G26110 OB02G27040 OB02G27550 OB02G29090 OB02G29160 OB02G29720 OB02G30020 OB02G30340 OB02G30350 OB02G31150 OB02G31160 OB02G31210 OB02G31740 OB02G31920 OB02G31930 OB02G32940 OB02G33020 OB02G33400 OB02G38380 OB02G39220
OB02G40540 OB02G41060 OB02G41310 OB02G41410 OB02G42790 OB02G43390 OB02G43400 OB03G10810 OB03G13620 OB03G15010 OB03G15260 OB03G15820 OB03G17390 OB03G17820 OB03G18010 OB03G18160 OB03G18520 OB03G18850 OB03G21260 OB03G22220 OB03G23400 OB03G24380 OB03G24920 OB03G25630 OB03G27490
OB03G27790 OB03G27870 OB03G28210 OB03G28580 OB03G29640 OB03G30900 OB03G31140 OB03G32240 OB03G33480 OB03G34240 OB03G34340 OB03G34880 OB03G35180 OB03G35310 OB03G37600 OB03G39710 OB03G39880 OB03G40340 OB03G40430 OB03G40960 OB03G41820 OB03G42900 OB03G43560 OB03G44520 OB03G44930
OB03G45970 OB03G46130 OB03G46200 OB03G47570 OB03G47600 OB03G47850 OB03G47970 OB03G48730 OB03G48890 OB03G48930 OB03G48950 OB04G10600 OB04G12970 OB04G14200 OB04G15020 OB04G15070 OB04G15200 OB04G15920 OB04G17630 OB04G17830 OB04G17890 OB04G20170 OB04G21030 OB04G21270 OB04G21480
OB04G22530 OB04G22820 OB04G29590 OB04G31550 OB04G32130 OB04G32760 OB04G33000 OB04G33230 OB04G34210 OB04G34720 OB04G37140 OB05G10250 OB05G10920 OB05G12890 OB05G13490 OB05G14220 OB05G15260 OB05G16800 OB05G18430 OB05G19860 OB05G20090 OB05G20910 OB05G21000 OB05G21540 OB05G21800
OB05G22320 OB05G23650 OB05G23660 OB05G24440 OB05G25440 OB05G25760 OB05G25930 OB05G27620 OB05G27720 OB05G28360 OB05G28530 OB05G28590 OB05G29960 OB05G30970 OB05G31480 OB05G32090 OB05G32190 OB05G32820 OB05G33730 OB05G34710 OB06G10750 OB06G11260 OB06G11530 OB06G11590 OB06G12190
OB06G12970 OB06G13130 OB06G13700 OB06G14170 OB06G14710 OB06G15520 OB06G15870 OB06G16420 OB06G17230 OB06G17340 OB06G18740 OB06G19120 OB06G19930 OB06G20550 OB06G21150 OB06G23020 OB06G23500 OB06G24720 OB06G26130 OB06G26200 OB06G26420 OB06G27550 OB06G27600 OB06G27770 OB06G27850
OB06G29760 OB06G30810 OB06G31840 OB06G33710 OB06G34340 OB06G35050 OB06G35380 OB07G11600 OB07G12700 OB07G15550 OB07G16260 OB07G16600 OB07G16610 OB07G16850 OB07G17660 OB07G17850 OB07G18770 OB07G18780 OB07G18950 OB07G19180 OB07G19910 OB07G20440 OB07G20530 OB07G21450 OB07G21710
OB07G21840 OB07G23710 OB07G24060 OB07G24650 OB07G25580 OB07G25820 OB07G25850 OB07G27690 OB07G28320 OB07G28410 OB07G28550 OB07G28880 OB07G29740 OB07G29920 OB07G30640 OB07G30940 OB07G31260 OB08G12970 OB08G13390 OB08G13810 OB08G14370 OB08G14600 OB08G14990 OB08G15040 OB08G15120
OB08G15930 OB08G16530 OB08G16970 OB08G17350 OB08G18500 OB08G20200 OB08G20220 OB08G20300 OB08G20360 OB08G20960 OB08G21030 OB08G21950 OB08G24540 OB08G25130 OB08G26070 OB08G27150 OB08G28000 OB08G29260 OB08G29290 OB08G29350 OB08G30080 OB08G30640 OB09G10170 OB09G10180 OB09G10550
OB09G11380 OB09G11880 OB09G11940 OB09G12110 OB09G13670 OB09G14350 OB09G16430 OB09G16580 OB09G17670 OB09G17780 OB09G17850 OB09G19600 OB09G19610 OB09G19790 OB09G20030 OB09G20220 OB09G21050 OB09G22330 OB09G23020 OB09G24630 OB09G25270 OB09G26650 OB10G10930 OB10G12850 OB10G12940
OB10G13210 OB10G13680 OB10G14880 OB10G15690 OB10G16220 OB10G18900 OB10G20090 OB10G20200 OB10G20530 OB10G20740 OB10G21310 OB10G21550 OB10G22170 OB10G22370 OB10G22570 OB10G22620 OB10G22640 OB10G22820 OB10G23370 OB10G23500 OB10G23550 OB10G24410 OB10G24460 OB10G24590 OB10G24600
OB10G24840 OB10G25210 OB10G26460 OB11G11190 OB11G11360 OB11G11710 OB11G12490 OB11G13300 OB11G13370 OB11G13570 OB11G13910 OB11G14430 OB11G15420 OB11G16280 OB11G17570 OB11G18000 OB11G19190 OB11G21290 OB11G21640 OB11G21740 OB11G21770 OB11G21850 OB11G22780 OB11G23390 OB11G23450
OB11G24420 OB11G24490 OB11G24720 OB11G25570 OB11G26070 OB11G26500 OB11G26510 OB11G27920 OB12G10540 OB12G10780 OB12G11060 OB12G12050 OB12G12320 OB12G14170 OB12G16750 OB12G18230 OB12G18290 OB12G18530 OB12G18840 OB12G19160 OB12G19610 OB12G20060 OB12G20960 OB12G21220 OB12G21240
OB12G22160 OB12G23320 OB12G23470 OB12G24590 OB12G24700 OB12G25930 OB12G26000 OB12G26160 OB12G26540
